methylglyoxal degradation III

Organism: Cucumis sativus
Source: CucumberCyc enzyme list, placed on PMN pathways by enzyme name (computationally predicted pathway/genome database)

Reactions in order:
1. H+ + methylglyoxal + NADPH => hydroxyacetone + NADP+ (EC 1.1.1.21; RXN0-4281)
   enzyme: methylglyoxal reductase, encoded by Cucsa.122280, Cucsa.066450, Cucsa.066460, Cucsa.066480, Cucsa.066490, Cucsa.066500, Cucsa.066510, Cucsa.066520, Cucsa.340550, Cucsa.251520, Cucsa.156860, Cucsa.094300, Cucsa.024020, Cucsa.182120
2. hydroxyacetone + NADH + H+ <=> (S)-propane-1,2-diol + NAD+ (RXN-8632)
   no enzyme is linked to this step in the database

Genes (14): Cucsa.122280, Cucsa.066450, Cucsa.066460, Cucsa.066480, Cucsa.066490, Cucsa.066500, Cucsa.066510, Cucsa.066520, Cucsa.340550, Cucsa.251520, Cucsa.156860, Cucsa.094300, Cucsa.024020, Cucsa.182120

Identifier: PWY-5453
Pathway class: Methylglyoxal Detoxification
Linked pathways: methylglyoxal -> L-threonine degradation III (to methylglyoxal)
Evidence in the reference record: experimental

Summary (from the reference record of this pathway):
General Background

Methylglyoxal is produced in small amounts during glycolysis (via glycerone phosphate), fatty acid metabolism (via acetone), and protein metabolism (via aminoacetone). Methylglyoxal is highly toxic, most likely as a result of its interaction with protein side chains (see [PMID 10597025] for a review). There are several pathways for the detoxification of methylglyoxal, based on different enzymes that are able to convert methylglyoxal to less toxic compounds. These enzymes include glyoxalase enzymes, methylglyoxal reductases, aldose reductases, aldehyde reductases and methylglyoxal dehydrogenases.

About This Pathway

There are several pathways for the removal of methylglyoxal. In this pathway, methylglyoxal is reduced to acetol by the action of various enymes possessing L-glyceraldehyde 3-phosphate reductase activity. Most of the enzymes that have been characterized with this activity belong to the family of NADPH-dependent aldo-keto reductases (AKRs). For example, the human aldose reductase (EC 1.1.1.21) and aldehyde reductase (EC 1.1.1.2) are both capable of reducing methylglyoxal to acetol [PMID 1537826]. Other mammalian AKRs that were shown to catalyze this reaction include AKR1, AKR1A, AKR1B1, AKR7, AKR7A2 and AKR7A5 [PMID 16919, 10510318, 12123834, 12604212].

Several Escherichia coli K-12 enzymes homologous to the mammalian AKRs have also been shown to catalyze the same reaction [PMID 9095467]. Overexpression of the aldo-keto reductase AKR14A1, encoded by the yghZ gene, leads to increased resistance to methylglyoxal [PMID 12583903]. In addition, three other genes ( yeaE, dkgA, and dkgB) were shown to encode proteins with similar activities [PMID 16077126]. All four proteins were purified, and shown to catalyze the reaction in vitro, in the presence of NADPH. A similar enzyme has been identified in cyanobacteria [PMID 16804176].

A variation has been found in the Saccharomycete fungus Cyberlindnera mrakii, in which an NADH-dependent methylglyoxal reductase has been documented [Inoue92].

Prolonged incubations of Escherichia coli cell-free extracts with methylglyoxal resulted in conversion of acetol to (S)-propane-1,2-diol [PMID 16077126]. The enzyme proposed to catalyze this reaction is L-1,2-propanediol dehydrogenase / glycerol dehydrogenase [PMID 6183251, 3920199]. A similar conversion has been observed in other microorganisms, such as Thermoanaerobacterium thermosaccharolyticum [Cameron86]. In bacteria (S)-propane-1,2-diol is a dead-end metabolite and exits the cell rapidly [PMID 2644239].

The same reaction has also been observed in mammalian systems, where it is catalyzed by aldose reductase [PMID 1537826]. In mammals (S)-propane-1,2-diol is metabolized in the liver to L-lactate [PMID 1537826].
